# Phenylalanine, tyrosine and tryptophan biosynthesis - Gemmata sp. SH-PL17
KEGG pathway ges00400
Organism: Gemmata sp. SH-PL17 (Prokaryotes > Bacteria > Planctomycetota > Gemmata)
Genes are placed on KEGG's reference pathway by orthology. The organism may not use every step.
Class: Metabolism > Amino acid metabolism

[Shikimate pathway, phosphoenolpyruvate + erythrose-4P => chorismate (module M00022, complete in this genome)]
(1) Phosphoenolpyruvate + D-Erythrose 4-phosphate => 2-Dehydro-3-deoxy-D-arabino-heptonate 7-phosphate. Phosphoenolpyruvate + D-Erythrose 4-phosphate + H2O <=> 2-Dehydro-3-deoxy-D-arabino-heptonate 7-phosphate + Orthophosphate (R01826, EC 2.5.1.54). Catalysed by 3-deoxy-7-phosphoheptulonate synthase: aroG (VT84_23725); 3-deoxy-7-phosphoheptulonate synthase: aroF_1 (VT84_32410), aroF_2 (VT84_37930).
(2) 2-Dehydro-3-deoxy-D-arabino-heptonate 7-phosphate => 3-Dehydroquinate. 2-Dehydro-3-deoxy-D-arabino-heptonate 7-phosphate <=> 3-Dehydroquinate + Orthophosphate (R03083, EC 4.2.3.4). Catalysed by 3-dehydroquinate synthase: aroB (VT84_28025).
(3) 3-Dehydroquinate <=> 3-Dehydroshikimate. 3-Dehydroquinate <=> 3-Dehydroshikimate + H2O (R03084, EC 4.2.1.10). Catalysed by 3-dehydroquinate dehydratase / shikimate dehydrogenase: aroE (VT84_22035).
(4) 3-Dehydroshikimate <=> Shikimate. Shikimate + NADP+ <=> 3-Dehydroshikimate + NADPH + H+ (R02413, EC 1.1.1.25). Catalysed by 3-dehydroquinate dehydratase / shikimate dehydrogenase: aroE.
(5) Shikimate => Shikimate 3-phosphate. ATP + Shikimate <=> ADP + Shikimate 3-phosphate (R02412, EC 2.7.1.71). Catalysed by shikimate kinase: aroL (VT84_22040).
(6) Shikimate 3-phosphate <=> 5-O-(1-Carboxyvinyl)-3-phosphoshikimate. Phosphoenolpyruvate + Shikimate 3-phosphate <=> Orthophosphate + 5-O-(1-Carboxyvinyl)-3-phosphoshikimate (R03460, EC 2.5.1.19). Catalysed by 3-phosphoshikimate 1-carboxyvinyltransferase: aroA (VT84_32235).
(7) 5-O-(1-Carboxyvinyl)-3-phosphoshikimate => Chorismate. 5-O-(1-Carboxyvinyl)-3-phosphoshikimate <=> Chorismate + Orthophosphate (R01714, EC 4.2.3.5). Catalysed by chorismate synthase: aroC (VT84_27265).

[Tryptophan biosynthesis, chorismate => tryptophan (module M00023, complete in this genome)]
(1) Chorismate => Anthranilate. Chorismate + Ammonia <=> Anthranilate + Pyruvate + H2O (R00985, EC 4.1.3.27). Catalysed by anthranilate synthase component I: trpE (VT84_32340); anthranilate synthase component II: pabA (VT84_00125). Alternatively: Chorismate + L-Glutamine <=> Anthranilate + Pyruvate + L-Glutamate (R00986, EC 4.1.3.27). Catalysed by anthranilate synthase component I: trpE; anthranilate synthase component II: pabA.
(2) Anthranilate <=> N-(5-Phospho-D-ribosyl)anthranilate. N-(5-Phospho-D-ribosyl)anthranilate + Diphosphate <=> Anthranilate + 5-Phospho-alpha-D-ribose 1-diphosphate (R01073, EC 2.4.2.18). Catalysed by anthranilate phosphoribosyltransferase: trpD (VT84_28610).
(3) N-(5-Phospho-D-ribosyl)anthranilate <=> 1-(2-Carboxyphenylamino)-1-deoxy-D-ribulose 5-phosphate (R03509, EC 5.3.1.24). Catalysed by phosphoribosylanthranilate isomerase: trpF (VT84_10165).
(4) 1-(2-Carboxyphenylamino)-1-deoxy-D-ribulose 5-phosphate <=> Indoleglycerol phosphate. 1-(2-Carboxyphenylamino)-1-deoxy-D-ribulose 5-phosphate <=> Indoleglycerol phosphate + CO2 + H2O (R03508, EC 4.1.1.48). Catalysed by indole-3-glycerol phosphate synthase: trpC (VT84_20345).
(5) Indoleglycerol phosphate <=> L-Tryptophan. L-Serine + Indoleglycerol phosphate <=> L-Tryptophan + D-Glyceraldehyde 3-phosphate + H2O (R02722, EC 4.2.1.20). Catalysed by tryptophan synthase alpha chain: trpA (VT84_34755); tryptophan synthase beta chain: trpB (VT84_00565).

[Further reactions]
Chorismate <=> Prephenate (R01715, EC 5.4.99.5). Catalysed by chorismate mutase / prephenate dehydratase: pheA (VT84_32405).
Prephenate => Phenylpyruvate. Prephenate <=> Phenylpyruvate + H2O + CO2 (R01373, EC 4.2.1.51). Catalysed by chorismate mutase / prephenate dehydratase: pheA.
Phenylpyruvate <=> L-Phenylalanine. L-Phenylalanine + 2-Oxoglutarate <=> Phenylpyruvate + L-Glutamate (R00694, EC 2.6.1.1, 2.6.1.9). Catalysed by aspartate aminotransferase: VT84_18490, aspC (VT84_29960), patA_2 (VT84_38270); histidinol-phosphate aminotransferase: hisC (VT84_21980).
3-(4-Hydroxyphenyl)pyruvate <=> L-Tyrosine. L-Tyrosine + 2-Oxoglutarate <=> 3-(4-Hydroxyphenyl)pyruvate + L-Glutamate (R00734, EC 2.6.1.1, 2.6.1.9). Catalysed by aspartate aminotransferase: VT84_18490, aspC, patA_2; histidinol-phosphate aminotransferase: hisC.
L-Arogenate => L-Phenylalanine. L-Arogenate <=> L-Phenylalanine + H2O + CO2 (R00691, EC 4.2.1.51). Catalysed by chorismate mutase / prephenate dehydratase: pheA.
Indoleglycerol phosphate <=> Indole. Indoleglycerol phosphate <=> Indole + D-Glyceraldehyde 3-phosphate (R02340, EC 4.2.1.20). Catalysed by tryptophan synthase alpha chain: trpA; tryptophan synthase beta chain: trpB.
Indole => L-Tryptophan. L-Serine + Indole <=> L-Tryptophan + H2O (R00674, EC 4.2.1.20). Catalysed by tryptophan synthase alpha chain: trpA; tryptophan synthase beta chain: trpB.

[Modules complete in this genome]
Shikimate pathway, phosphoenolpyruvate + erythrose-4P => chorismate (M00022)
Tryptophan biosynthesis, chorismate => tryptophan (M00023)
